Organism: Avicennia marina
Source: MapMan bin assignment (PLAZA 5.0)

Genes assigned to this bin (1):
- MSTRG.7772

MapMan bin: Secondary metabolism > terpenoids > terpene biosynthesis > isopentenyl phosphate kinase
Identifier: 9.1.4.1
Parent bin: Secondary metabolism > terpenoids > terpene biosynthesis
